L-phenylalanine biosynthesis in Tamaricihabitans halophyticus

Class: Amino-acid biosynthesis. Proteins placed by automatic annotation (unreviewed entries).

Sub-pathway: phenylpyruvate from prephenate
Step 1 of 1: prephenate dehydratase (EC 4.2.1.51). Genes: pheA (EV191_1011081, A0A4R2R5P7)
  prephenate + H(+) = 3-phenylpyruvate + CO2 + H2O [RHEA:21648]
